Ergosterol biosynthesis in Ceraceosorus guamensis

Class: Steroid metabolism. Proteins placed by automatic annotation (unreviewed entries).

Other members. Genes: IE81DRAFT_319523 (A0A316WBX5)
